1,6-anhydro-N-acetylmuramate degradation in Caulobacter zeae

Class: Amino-sugar metabolism. Proteins placed by automatic annotation (unreviewed entries).

Member: anhydro-N-acetylmuramic acid kinase (EC 2.7.1.170). Genes: anmK (SGCZBJ_07220, A0A2N5DNR7)
  1,6-anhydro-N-acetyl-beta-muramate + ATP + H2O = N-acetyl-D-muramate 6-phosphate + ADP + H(+) [RHEA:24952]
